# RNA polymerase - Rodentibacter caecimuris
KEGG pathway rhey03020
Organism: Rodentibacter caecimuris (Prokaryotes > Bacteria > other Gammaproteobacteria > Rodentibacter)
Projected from a reference pathway through KEGG orthologs, so not all of it need apply to this organism.
Class: Genetic Information Processing > Transcription

Genes
rpoB (FEE42_07850): DNA-directed RNA polymerase subunit beta [K03043; EC 2.7.7.6]
rpoC (FEE42_07845): DNA-directed RNA polymerase subunit beta' [K03046; EC 2.7.7.6]
rpoA (FEE42_06775): DNA-directed RNA polymerase subunit alpha [K03040; EC 2.7.7.6]
rpoZ (FEE42_05425): DNA-directed RNA polymerase subunit omega [K03060; EC 2.7.7.6]
